# Chromatin organisation > DNA methylation > RNA-directed DNA methylation (RdDM) pathway > RNA polymerase-V auxiliary factor (KTF1/SPT5L)

Organism: Oryza sativa Japonica Group
Source: MapMan bin assignment (MapMan store resource 541)

Genes assigned to this bin (1):
- LOC_Os05g43060

Identifier: 12.5.1.4
Parent bin: Chromatin organisation > DNA methylation > RNA-directed DNA methylation (RdDM) pathway
